Organism: Coffea canephora
Source: MapMan bin assignment (PLAZA 5.0)

Genes assigned to this bin (1):
- Cc02_g06850

MapMan bin: Protein homeostasis > ubiquitin-proteasome system > 26S proteasome > 19S regulatory particle > non-ATPase components > regulatory component RPN8
Identifier: 19.2.5.2.2.7
Parent bin: Protein homeostasis > ubiquitin-proteasome system > 26S proteasome > 19S regulatory particle > non-ATPase components
